A KEGG organism pathway
Organism: Neisseria bacilliformis (Prokaryotes > Bacteria > Betaproteobacteria > Neisseria)
The steps and any description are KEGG's general ones. This genome's genes are matched to them by orthology.

Interactions and regulation (reference wiring, genes placed by orthology)
  Key: -> activation, -| inhibition, => induced expression, =| repressed expression, --- binding, -+- dissociation, ..> indirect effect, -/- lost interaction, ... state change.
  H3L91_02840 [qseC] -> H3L91_07745 [qseB] (phosphorylation)
  H3L91_09395 [luxS] is linked to R-THMF (relation type not given)

Genes
  H3L91_09395: S-ribosylhomocysteine lyase [K07173; EC 4.4.1.21]
  hfq (H3L91_00240): RNA chaperone Hfq [K03666]
  H3L91_08860: anthranilate synthase component I [K01657; EC 4.1.3.27]
  H3L91_07820: aminodeoxychorismate/anthranilate synthase component II [K01658; EC 4.1.3.27]
  H3L91_02105: 3-deoxy-7-phosphoheptulonate synthase [K01626; EC 2.5.1.54]
  H3L91_02840: two-component sensor histidine kinase [K07645; EC 2.7.13.3]
  H3L91_07745: winged helix-turn-helix domain-containing protein [K07666]
  H3L91_06510: AMP-binding protein [K01897; EC 6.2.1.3]
  H3L91_09445: transcriptional repressor [K09823]
  ribA (H3L91_04545): GTP cyclohydrolase II [K01497; EC 3.5.4.25]
  ribD (H3L91_01475): bifunctional diaminohydroxyphosphoribosylaminopyrimidine deaminase/5-amino-6-(5-phosphoribosylamino)uracil reductase RibD [K11752; EC 3.5.4.26, 1.1.1.193]
  H3L91_00385: efflux transporter outer membrane subunit [K18139]
  H3L91_12105: efflux transporter outer membrane subunit [K18139]
  H3L91_07080: peptide ABC transporter substrate-binding protein [K15580]
  oppB (H3L91_07070): oligopeptide ABC transporter permease OppB [K15581]
  oppC (H3L91_07065): oligopeptide ABC transporter permease OppC [K15582]
  H3L91_07060: ABC transporter ATP-binding protein [K10823]
  yidC (H3L91_12130): membrane protein insertase YidC [K03217]
  secE (H3L91_02315): preprotein translocase subunit SecE [K03073]
  secG (H3L91_06405): preprotein translocase subunit SecG [K03075]
  secY (H3L91_01945): preprotein translocase subunit SecY [K03076]
  yajC (H3L91_08620): preprotein translocase subunit YajC [K03210]
  secA (H3L91_06080): preprotein translocase subunit SecA [K03070; EC 7.4.2.8]
  ftsY (H3L91_00155): signal recognition particle-docking protein FtsY [K03110]
  secB (H3L91_02240): protein-export chaperone SecB [K03071]
  ffh (H3L91_11720): signal recognition particle protein [K03106; EC 3.6.5.4]

This pathway is Quorum sensing - Neisseria bacilliformis.
KEGG pathway nbc02024
Class: Cellular Processes > Cellular community - prokaryotes
